One subsystem of AGORA2 Fusobacterium perfoetens ATCC 29250, a genome-scale metabolic model of Fusobacterium perfoetens ATCC 29250, version 2.01: 3 reactions and 4 genes.

reaction | equation | compartment | EC | gene rule | PMID
D-Fructose 1-Phosphate D-Glyceraldehyde-3-Phosphate-Lyase | D-Fructose 1-phosphate ⇌ Dihydroxyacetone phosphate + D-Glyceraldehyde | cytosol | 4.1.2.13 | T364_RS0101180 | -
Hexokinase (D-Fructose:ATP) | ATP + D-Fructose → ADP + D-Fructose 6-phosphate + proton | cytosol | 2.7.1.1, 2.7.1.4 | T364_RS0107640 | -
Mannose-6-Phosphate Isomerase | D-Mannose 6-phosphate ⇌ D-Fructose 6-phosphate | cytosol | 5.3.1.8 | T364_RS0100275 or T364_RS0105515 | -

Genes: T364_RS0101180, T364_RS0107640, T364_RS0100275, T364_RS0105515

Subsystem: Fructose and mannose metabolism